Cyanoamino acid metabolism - Mycobacterium hainanense
KEGG pathway mhaf00460
Organism: Mycobacterium hainanense (Prokaryotes > Bacteria > Actinomycetota > Mycobacterium)
The steps and any description are KEGG's general ones. This genome's genes are matched to them by orthology.
Only part of this genome's gene assignments is listed here.
Class: Metabolism > Metabolism of other amino acids

## Reactions
- Dhurrin => (S)-4-Hydroxymandelonitrile. Dhurrin + H2O <=> (S)-4-Hydroxymandelonitrile + beta-D-Glucose (R10035, EC 3.2.1.21). Catalysed by beta-glucosidase: ACEL92_25890.
- Glycine <=> L-Serine. 5,10-Methylenetetrahydrofolate + Glycine + H2O <=> Tetrahydrofolate + L-Serine (R00945, EC 2.1.2.1). Catalysed by glycine hydroxymethyltransferase: glyA (ACEL92_06510).
- Prunasin => Mandelonitrile. Prunasin + H2O <=> Mandelonitrile + D-Glucose (R02558, EC 3.2.1.21). Catalysed by beta-glucosidase: ACEL92_25890.
- Amygdalin => Prunasin. Prunasin + D-Glucose <=> Amygdalin + H2O (R02985, EC 3.2.1.21). Catalysed by beta-glucosidase: ACEL92_25890.
- Lotaustralin => (2R)-2-Hydroxy-2-methylbutanenitrile. Lotaustralin + H2O <=> (2R)-2-Hydroxy-2-methylbutanenitrile + beta-D-Glucose (R10039, EC 3.2.1.21). Catalysed by beta-glucosidase: ACEL92_25890.
- Linamarin => Acetone cyanohydrin. Linamarin + H2O <=> Acetone cyanohydrin + beta-D-Glucose (R10040, EC 3.2.1.21). Catalysed by beta-glucosidase: ACEL92_25890.
